Acetyl-CoA biosynthesis in Halopseudomonas phragmitis

Class: Metabolic intermediate biosynthesis. Proteins placed by automatic annotation (unreviewed entries).

Sub-pathway: acetyl-CoA from acetate
Step 1 of 2: acetate kinase (EC 2.7.2.1). Genes: ackA (BVH74_07965, A0A1V0B425)
  acetate + ATP = acetyl phosphate + ADP [RHEA:11352]
Step 2 of 2: phosphate acetyltransferase (EC 2.3.1.8). Genes: BVH74_07960 (A0A1V0B433)
  acetyl-CoA + phosphate = acetyl phosphate + CoA [RHEA:19521]
